Organism: Schrenkiella parvula
Source: MapMan bin assignment (PLAZA 5.0)

Genes assigned to this bin (2):
- Sp1g24590
- Sp3g01700

MapMan bin: Protein biosynthesis > aminoacyl-tRNA synthetase activities > tyrosine-tRNA ligase
Identifier: 17.2.21
Parent bin: Protein biosynthesis > aminoacyl-tRNA synthetase activities
